# Protein homeostasis > proteolysis > serine-type peptidase activities > S10-class serine carboxypeptidase (SCPL)

Organism: Micromonas commoda
Source: MapMan bin assignment (PLAZA 5.0)

Genes assigned to this bin (3):
- MCO01G642
- MCO11G482
- MCO12G009

Identifier: 19.4.2.2
Parent bin: Protein homeostasis > proteolysis > serine-type peptidase activities
